FoF1-type ATP synthase in Parviterribacteraceae bacterium J379

Genome GCA_024666565.1 (Actinomycetota); 8 of 12 orthologous groups present.

- AtpA, FoF1-type ATP synthase, alpha subunit (COG0056; EC 7.1.2.2): LRS13_12105 (UUY06215.1, 542 aa)
  ATP + H2O + 4 H(+)(in) = ADP + phosphate + 5 H(+)(out)
- AtpD, FoF1-type ATP synthase, beta subunit (COG0055; EC 7.1.2.2): LRS13_12115 (UUY06217.1, 469 aa)
  ATP + H2O + 4 H(+)(in) = ADP + phosphate + 5 H(+)(out)
- AtpG, FoF1-type ATP synthase, gamma subunit (COG0224; EC 7.1.2.2): LRS13_12110 (UUY06216.1, 310 aa)
  ATP + H2O + 4 H(+)(in) = ADP + phosphate + 5 H(+)(out)
- AtpH, FoF1-type ATP synthase, delta subunit (COG0712; EC 7.1.2.2): LRS13_12100 (UUY06214.1, 178 aa)
  ATP + H2O + 4 H(+)(in) = ADP + phosphate + 5 H(+)(out)
- AtpC, FoF1-type ATP synthase, epsilon subunit (COG0355; EC 7.1.2.2): LRS13_12120 (UUY06218.1, 141 aa)
  ATP + H2O + 4 H(+)(in) = ADP + phosphate + 5 H(+)(out)
- AtpB, FoF1-type ATP synthase, membrane subunit a (COG0356; EC 7.1.2.2): LRS13_12085 (UUY06211.1, 300 aa)
  ATP + H2O + 4 H(+)(in) = ADP + phosphate + 5 H(+)(out)
- AtpF, FoF1-type ATP synthase, membrane subunit b or b' (COG0711; EC 7.1.2.2): LRS13_12095 (UUY06213.1, 196 aa)
  ATP + H2O + 4 H(+)(in) = ADP + phosphate + 5 H(+)(out)
- AtpE, FoF1-type ATP synthase, membrane subunit c/Archaeal/vacuolar-type H+-ATPase, subunit K (COG0636; EC 7.1.2.2): LRS13_12090 (UUY06212.1, 95 aa)
  ATP + H2O + 4 H(+)(in) = ADP + phosphate + 5 H(+)(out)
Not found in this genome: AtpI (COG3312), AtpZ (COG5336), Atp1 (COG5756), AtpR (COG5757)
